glutathione biosynthesis

Organism: Solanum lycopersicum
Source: LycoCyc Gramene table (computationally predicted pathway/genome database)

Reactions in order:
1. L-glutamate + L-cysteine + ATP => γ-L-glutamyl-L-cysteine + ADP + phosphate + H+ (EC 6.3.2.2; GLUTCYSLIG-RXN)
   enzyme: glutamate-cysteine ligase, encoded by SGN-U563104
2. glycine + γ-L-glutamyl-L-cysteine + ATP => glutathione + ADP + phosphate + H+ (EC 6.3.2.3; GLUTATHIONE-SYN-RXN)
   enzyme: glutathione synthetase, encoded by SGN-U575017

Genes (2): SGN-U563104, SGN-U575017

Identifier: GLUTATHIONESYN-PWY
Pathway class: Reductant Biosynthesis
Part of: γ-glutamyl cycle
Evidence in the reference record: experimental

Summary (from the reference record of this pathway):
General background: The tripeptide thiol glutathione (GSH; L-γ-glutamyl-L-cysteinylglycine) is ubiquitous in the vast majority of organisms. It is considered the most abundant low-molecular weight plant thiol reaching concentrations up to 2-3 mM in the cytoplasm [PMID 11489184]. In plants glutathione is linked to many processes, particularly to such involved in protection against a variety of environmental stresses [PMID 1530873]. Glutathione is an antioxidant that counteracts reactive oxygen species thus reducing oxidative stress. It is recognized as a major player in detoxifying xenobiotics [PMID 16665956] by forming less reactive or storage conjugates catalyzed by GHS S-transferases [PMID 15012285]. Glutathione has also been reported to detoxify air pollutants such as ozone and sulfur dioxide [PMID 16668420]. GHS is discussed as important storage form of reduced sulfur regulating inter-organ sulfur allocation and its biosynthesis seems to be coupled with the sulfate assimilation pathway (see sulfate reduction II (assimilatory)) [PMID 12481075]. Moreover, glutathione appears to act as signaling compound and its homeostasis is crucial for various pathways involved in cellular defense and sulfur metabolism [PMID 11997376]. Another main function of glutathione is to dispose supra-optimal concentrations of heavy metals such as cadmium that might affect enzyme functions and metabolic networks in plants. As a precursor for phytochelatin, the principal metal-binding agent in plants, glutathione is considered a vital component for the detoxification of heavy metals [PMID 16594069] [PMID 11402187]. About the pathway: The biosynthesis of glutathione is universally catalyzed in all organisms by two enzymes, glutamate-cysteine ligase [PMID 7937837] [PMID 15180996] regarded as the rate-limiting step of the pathway [PMID 1112810] and glutathione synthetase [PMID 8612643] [PMID 8914526] [PMID 15302873]. Those two steps comprise the conversion of L- glutamate, L-cysteine, glycine and 2 ATP to glutathione. The regulation of the plant enzymes is unlike those reported from other eucaryotes. For the glutamate-cysteine ligase a conformational change has been observed as means to modify enzyme activities in response to redox conditions. That differs from mammalian enzymes that regulate activity through a regulatory subunit of the enzyme [PMID 15180996].
